MapMan bin: Chromatin organisation > nucleosome remodeling > ALC1 chromatin remodeling complex > ATPase component ALC1
Species: Chenopodium quinoa
Database: MapMan bin assignment (PLAZA 5.0)
Identifier: 12.4.5.1
Parent bin: Chromatin organisation > nucleosome remodeling > ALC1 chromatin remodeling complex

Genes assigned to this bin (1):
- LOC110714011 (probable helicase CHR10)
